MapMan bin: Cell wall organisation > cell wall proteins > hydroxyproline-rich glycoprotein activities > arabinogalactan-protein activities > arabinogalactan protein glycosylation > hydroxyproline-O-galactosyltransferase (HPGT)
Species: Eragrostis curvula
Database: MapMan bin assignment (PLAZA 5.0)
Identifier: 21.4.1.1.5.2
Parent bin: Cell wall organisation > cell wall proteins > hydroxyproline-rich glycoprotein activities > arabinogalactan-protein activities > arabinogalactan protein glycosylation

Genes assigned to this bin (2):
- EJB05_52171
- EJB05_49517
